EMBL GEMs Aerococcus suis DSM 21500: Oxidative Phosphorylation
Organism: Aerococcus suis DSM 21500
13 reactions and 6 genes.
The model file names no subsystems; reactions are grouped by the subsystem or pathway that their identifiers have in BiGG, VMH, KEGG or MetaCyc, so a group may be only a fragment of its pathway.

reaction | equation | compartment | EC | gene rule | PMID
Calcium transport via ABC system | ATP [cytosol] + H2O [cytosol] + Calcium [extracellular space] => ADP [cytosol] + Calcium [cytosol] + H+ [cytosol] + Phosphate [cytosol] | several | 3.6.3.8 | WP_084098422.1 | -
Cytochrome oxidase bd (ubiquinol-8: 2 protons) (periplasm) | 2 H+ [cytosol] + 0.5 O2 [cytosol] + Ubiquinol-8 [cytosol] => H2O [cytosol] + Ubiquinone-8 [cytosol] + 2 H+ [periplasm] | several | - | - | -
Glycerol-3-phosphate dehydrogenase (ubiquinone-8) | Glycerol 3-phosphate + Ubiquinone-8 => Dihydroxyacetone phosphate + Ubiquinol-8 | cytosol | - | WP_084098170.1 | -
Glycerol-3-phosphate dehydrogenase (menaquinone-8) | Glycerol 3-phosphate + Menaquinone 8 => Dihydroxyacetone phosphate + Menaquinol 8 | cytosol | - | WP_084098170.1 | -
NADPH Quinone Reductase (Ubiquinone-8) | H+ + Nicotinamide adenine dinucleotide phosphate - reduced + Ubiquinone-8 => Nicotinamide adenine dinucleotide phosphate + Ubiquinol-8 | cytosol | - | WP_084097633.1 | -
Pyruvate oxidase | H2O + Pyruvate + Ubiquinone-8 => Acetate + CO2 + Ubiquinol-8 | cytosol | - | WP_084098193.1 | -
QRr | H+ + Nicotinamide adenine dinucleotide phosphate - reduced + Ubiquinone => Nicotinamide adenine dinucleotide phosphate + Ubiquinol | cytosol | - | WP_084097633.1 | -
Succinate dehyrdogenase | Flavin adenine dinucleotide reduced + Ubiquinone-8 => Flavin adenine dinucleotide oxidized + Ubiquinol-8 | cytosol | - | - | -
Thioredoxin reductase (NADPH) | H+ + Nicotinamide adenine dinucleotide phosphate - reduced + Oxidized thioredoxin => Nicotinamide adenine dinucleotide phosphate + Reduced thioredoxin | cytosol | 1.8.1.9 | WP_084098908.1 or WP_084099303.1 | -
Dimethyl sulfoxide reductase (Demethylmenaquinol 8) | 2-Demethylmenaquinol 8 [cytosol] + Dimethyl sulfoxide [extracellular space] => 2-Demethylmenaquinone 8 [cytosol] + Dimethyl sulfide [extracellular space] + H2O [extracellular space] | several | - | - | -
Glycerol-3-phosphate dehydrogenase (demethylmenaquinone-8) | 2-Demethylmenaquinone 8 + Glycerol 3-phosphate => 2-Demethylmenaquinol 8 + Dihydroxyacetone phosphate | cytosol | 1.1.99.5 | WP_084098170.1 | -
Tetrathionate Dehydrogenase Demethylmenaquinol 8 periplasm | 2-Demethylmenaquinol 8 [cytosol] + Tetrathionate [periplasm] => 2-Demethylmenaquinone 8 [cytosol] + 2 H+ [periplasm] + 2 Thiosulfate [periplasm] | several | - | - | -
Thiosulfate Dehydrogenase Demethylmenaquinol 8  periplasm | 2-Demethylmenaquinol 8 [cytosol] + 2 H+ [periplasm] + Thiosulfate [periplasm] => 2-Demethylmenaquinone 8 [cytosol] + 2 H+ [cytosol] + Hydrogen sulfide [periplasm] + Sulfite [periplasm] | several | - | - | -

Genes: WP_084098422.1, WP_084098170.1, WP_084097633.1, WP_084098193.1, WP_084098908.1, WP_084099303.1